Urea cycle in Puccinia striiformis f. sp. tritici PST-78

Class: Nitrogen metabolism. Proteins placed by automatic annotation (unreviewed entries).

Sub-pathway: L-ornithine and urea from L-arginine
Step 1 of 1: arginase (EC 3.5.3.1). Genes: PSTG_13918 (A0A0L0V0A3)
  L-arginine + H2O = urea + L-ornithine [RHEA:20569]
